L-leucine biosynthesis in Diplodia corticola

Class: Amino-acid biosynthesis. Proteins placed by automatic annotation (unreviewed entries).

Sub-pathway: L-leucine from 3-methyl-2-oxobutanoate
Step 2 of 4: 3-isopropylmalate dehydratase (EC 4.2.1.33). Genes: BKCO1_7000035 (A0A1J9RBS0), BKCO1_1000549 (A0A1J9SM14)
  (2R,3S)-3-isopropylmalate = (2S)-2-isopropylmalate [RHEA:32287]
Step 3 of 4: 3-isopropylmalate dehydrogenase (EC 1.1.1.85). Genes: BKCO1_7000010 (A0A1J9QN44), BKCO1_9000180 (A0A1J9RW37)
  (2R,3S)-3-isopropylmalate + NAD(+) = 4-methyl-2-oxopentanoate + CO2 + NADH [RHEA:32271]
